Oxidative phosphorylation in Lophium mytilinum

Class: Energy metabolism. Proteins placed by automatic annotation (unreviewed entries).

Other members. Genes: BU16DRAFT_565948 (A0A6A6QFY7), BU16DRAFT_528546 (A0A6A6QN99), BU16DRAFT_526248 (A0A6A6R1C5)
